Clusters of the STRING functional association network
Organism: Helianthus annuus

2,4-dienoyl-CoA reductase (NADPH) activity, and Tropinone reductase: A0A251SD29, DECR2, A0A251UTJ2, A0A251V893, SDRB, A0A251VGK0
Short-chain dehydrogenase/reductase, conserved site, and KR domain: A0A251RUE1, A0A251S0A5, A0A251S356, A0A251S8T0, A0A251SMS8, A0A251SN61, A0A251T834, A0A251TI08, A0A251TID5, A0A251TIV6, A0A251TQG3, TRN1, AtHSD6, A0A251UAC7, A0A251UH93, A0A251UI42, A0A251UK78, A0A251UKY3, A0A251ULW2, A0A251UMN3, A0A251UN22, A0A251UNX7, A0A251V6L8, A0A251V7X4, ATHSD3, A0A251VN66, A0A251VP90, A0A251VSG7
Short-chain dehydrogenase/reductase, conserved site, and KR domain: A0A251RUE1, A0A251S0A5, A0A251S356, A0A251S8T0, A0A251SMS8, A0A251SN61, A0A251T834, A0A251TI08, A0A251TIV6, A0A251TQG3, TRN1, AtHSD6, A0A251UAC7, A0A251UH93, A0A251UKY3, A0A251ULW2, A0A251UN22, A0A251UNX7, A0A251V7X4, ATHSD3, A0A251VP90, A0A251VSG7
Tropinone reductase, and KR domain: A0A251RUE1, A0A251S356, A0A251S8T0, A0A251SN61, A0A251TQG3, TRN1, A0A251UAC7, A0A251UH93, A0A251UN22, A0A251UNX7, A0A251V7X4, A0A251VP90
KR domain: A0A251RUE1, A0A251S8T0, A0A251TQG3, A0A251UN22, A0A251VP90
Mixed, incl. Tropinone reductase, and Enoyl-(Acyl carrier protein) reductase: A0A251SMS8, A0A251TI08, A0A251TIV6, AtHSD6, ATHSD3, A0A251VSG7
Short-chain dehydrogenase/reductase, conserved site, and KR domain: A0A251TID5, A0A251UI42, A0A251UK78, A0A251UMN3, A0A251V6L8, A0A251VN66
Zinc-binding dehydrogenase, and 1-pyrroline-5-carboxylate dehydrogenase activity: A0A251RYT5, A0A251RZH5, A0A251RZJ4, A0A251S0G7, A0A251S4T0, A0A251SFE3, A0A251SQD5, A0A251SSH6, A0A251SZA1, A0A251SZF3, A0A251T035, A0A251T2W0, A0A251T3I2, A0A251T3N0, A0A251TTP7, A0A251U1A5, ENOXC, A0A251U265, A0A251U501, A0A251U503, A0A251UME7, A0A251UPM1, QORL2, A0A251USW8, A0A251UXU8, A0A251UXV2, A0A251VA45, A0A251VAH6, A0A251VNP6, A0A251VP32, A0A251VQ44, A0A251VQA1
Zinc-binding dehydrogenase, and 1-pyrroline-5-carboxylate dehydrogenase activity: A0A251RYT5, A0A251RZH5, A0A251RZJ4, A0A251S0G7, A0A251S4T0, A0A251SFE3, A0A251SSH6, A0A251SZA1, A0A251SZF3, A0A251T035, A0A251T2W0, A0A251T3I2, A0A251T3N0, A0A251TTP7, A0A251U1A5, ENOXC, A0A251U265, A0A251U501, A0A251U503, A0A251UME7, A0A251UPM1, QORL2, A0A251USW8, A0A251UXU8, A0A251VNP6, A0A251VQA1
Zinc-binding dehydrogenase, and 1-pyrroline-5-carboxylate dehydrogenase activity: A0A251RYT5, A0A251RZH5, A0A251RZJ4, A0A251S4T0, A0A251SFE3, A0A251SSH6, A0A251SZA1, A0A251SZF3, A0A251T035, A0A251T2W0, A0A251U1A5, ENOXC, A0A251U265, A0A251U503, A0A251UME7, A0A251UPM1, QORL2, A0A251USW8, A0A251UXU8, A0A251VNP6, A0A251VQA1
Mixed, incl. NADPH:quinone reductase activity, and 1-pyrroline-5-carboxylate dehydrogenase activity: A0A251RYT5, A0A251RZH5, A0A251RZJ4, A0A251S4T0, A0A251SFE3, A0A251SSH6, A0A251UME7, A0A251UPM1, QORL2, A0A251USW8, A0A251UXU8
NADPH:quinone reductase activity, and trans-2-enoyl-CoA reductase (NADPH) activity: A0A251RYT5, A0A251RZH5, A0A251UME7, QORL2, A0A251UXU8
NADPH-dependent oxidoreductase AOR-like, and Short chain dehydrogenase: A0A251SZA1, A0A251SZF3, A0A251T2W0, A0A251U1A5, ENOXC
Fatty acid degradation, and Pyruvate decarboxylase/indolepyruvate decarboxylase-like, PP-binding domain: A0A251RMW1, PDC2, A0A251RUW1, ALDH2B4, PAOX, A0A251S4B5, ADH1, PDC1, ATPAO4, A0A251SF76, ATPAO1, A0A251SJZ7, A0A251SVF8, A0A251SW31, A0A251SX13, AL1A1, A0A251T4Q8, ADH, ALDH3F1, A0A251TEG5, A0A251TIN9, A0A251TK63, ATPAO5, A0A251TTP0, A0A251U031, A0A251U0L3, A0A251U331, A0A251U356, A0A251U3W5, A0A251U3X5, A0A251U6F5, A0A251UBB6, A0A251UBW2, A0A251UDQ8, A0A251UGR1, A0A251UNN5, A0A251URF9, ALDH3H1, ADH1-3, A0A251UTI9, PDC1-2, A0A251UUW2, SMOX, A0A251VGE9, ALDH3I1, PDC2-2, A0A251VPL9, A0A251VQV4, A0A251VR05, ATPAO2
Fatty acid degradation, and Pyruvate decarboxylase/indolepyruvate decarboxylase-like, PP-binding domain: PDC2, ALDH2B4, A0A251S4B5, ADH1, PDC1, A0A251SF76, A0A251SJZ7, AL1A1, A0A251T4Q8, ADH, ALDH3F1, A0A251TIN9, A0A251TK63, A0A251U031, A0A251U0L3, A0A251U331, A0A251U356, A0A251U3W5, A0A251U3X5, A0A251U6F5, A0A251UBB6, A0A251UBW2, A0A251UDQ8, A0A251UGR1, A0A251URF9, ADH1-3, A0A251UTI9, PDC1-2, A0A251UUW2, A0A251VGE9, ALDH3I1, PDC2-2, A0A251VPL9, A0A251VQV4, A0A251VR05
Fatty acid degradation, and Pyruvate decarboxylase/indolepyruvate decarboxylase-like, PP-binding domain: PDC2, ALDH2B4, A0A251S4B5, ADH1, PDC1, A0A251SJZ7, A0A251T4Q8, ADH, ALDH3F1, A0A251TIN9, A0A251TK63, A0A251U031, A0A251U0L3, A0A251U331, A0A251U356, A0A251U3W5, A0A251U3X5, A0A251U6F5, A0A251UBB6, A0A251UBW2, A0A251UDQ8, A0A251URF9, ADH1-3, PDC1-2, A0A251UUW2, A0A251VGE9, ALDH3I1, PDC2-2, A0A251VR05
Pyruvate decarboxylase/indolepyruvate decarboxylase-like, PP-binding domain, and Limonene and pinene degradation: PDC2, ALDH2B4, A0A251S4B5, ADH1, PDC1, A0A251SJZ7, A0A251T4Q8, ADH, ALDH3F1, A0A251TIN9, A0A251TK63, A0A251U031, A0A251U0L3, A0A251U331, A0A251U6F5, A0A251UBB6, A0A251UBW2, A0A251UDQ8, A0A251URF9, ADH1-3, PDC1-2, A0A251VGE9, ALDH3I1, PDC2-2
Pyruvate decarboxylase/indolepyruvate decarboxylase-like, PP-binding domain, and Limonene and pinene degradation: PDC2, ALDH2B4, A0A251S4B5, PDC1, A0A251SJZ7, A0A251T4Q8, ADH, ALDH3F1, A0A251TIN9, A0A251U331, A0A251UBB6, A0A251UBW2, A0A251UDQ8, A0A251URF9, ADH1-3, A0A251VGE9, ALDH3I1, PDC2-2
Aldehyde dehydrogenase NAD(P)-dependent, and Pyruvate decarboxylase/indolepyruvate decarboxylase-like, PP-binding domain: PDC2, A0A251S4B5, PDC1, A0A251T4Q8, ALDH3F1, A0A251U331, A0A251UBB6, A0A251UBW2, A0A251UDQ8, A0A251VGE9, ALDH3I1, PDC2-2
Aldehyde dehydrogenase NAD(P)-dependent, and Pyruvate decarboxylase/indolepyruvate decarboxylase-like, PP-binding domain: PDC2, PDC1, A0A251T4Q8, ALDH3F1, A0A251UBW2, A0A251VGE9
Spermine catabolic process, and Copper amine oxidase, N3 domain: A0A251RMW1, A0A251RUW1, ATPAO4, ATPAO1, A0A251SW31, ATPAO5, A0A251TTP0, A0A251UNN5, ALDH3H1, SMOX, ATPAO2
Spermine:oxygen oxidoreductase (spermidine-forming) activity: A0A251RMW1, ATPAO4, ATPAO5, A0A251TTP0, SMOX, ATPAO2
Formaldehyde catabolic process, and CENP-V/GFA domain: A0A1Y3BX86, A0A251SA52, A0A251SG08, A0A251SIA1, A0A251T3V9, A0A251T4B0, A0A251TC95, A0A251TGL2, A0A251TJF1, A0A251TTN6, A0A251U5M1, A0A251UFH6, ADH1-2, HOT5, ATSFGH, A0A251VAP7, A0A251VI83, A0A251VIX7
Mixed, incl. Ethanol oxidation, and CENP-V/GFA domain: A0A1Y3BX86, A0A251SA52, A0A251SIA1, A0A251T3V9, A0A251TC95, A0A251TGL2, A0A251TJF1, A0A251TTN6, A0A251UFH6, ADH1-2, HOT5, ATSFGH
Mixed, incl. CENP-V/GFA domain, and Ethanol oxidation: A0A251SA52, A0A251SIA1, A0A251T3V9, A0A251TC95, A0A251TGL2, A0A251TTN6, A0A251UFH6
Mixed, incl. Aldehyde dehydrogenase family, and Cinnamyl alcohol dehydrogenase-like: A0A251RQC3, MTDH, A0A251RY46, A0A251RZH1, A0A251S4N3, A0A251S5R5, A0A251S5S0, A0A251S5U1, A0A251S5U5, A0A251S639, A0A251S6L3, A0A251S7G0, A0A251SA08, A0A251SBW9, A0A251SD56, A0A251SHL7, MTDH-2, A0A251SHX2, A0A251SI80, A0A251SIE0, A0A251SJ30, A0A251SJ45, A0A251SJ57, A0A251SJF6, A0A251SJQ7, A0A251SKP4, A0A251SLH6, ATDUR3, A0A251T204, A0A251T558, A0A251T6V0, A0A251TBH2, A0A251TDK4, A0A251TE17, A0A251TIL7, A0A251TLD8, A0A251TWM2, A0A251TX37, A0A251TY83, A0A251U1N8, A0A251U689, A0A251UA64, A0A251UAI4, A0A251UAJ0, A0A251UBM8, A0A251UC99, A0A251UFA5, A0A251USZ4, A0A251UUD8, A0A251V2L3, A0A251V7C3, AAE17, A0A251VGT3, A0A251VGV3, A0A251VJY0, A0A251VKT8, A0A251VNS4
Mixed, incl. Aldehyde dehydrogenase family, and Cinnamyl alcohol dehydrogenase-like: A0A251RQC3, A0A251RY46, A0A251RZH1, A0A251S4N3, A0A251S5S0, A0A251SBW9, A0A251SD56, A0A251SHL7, MTDH-2, A0A251SI80, A0A251SJ30, A0A251SJ45, A0A251SJ57, A0A251SJF6, A0A251SJQ7, A0A251SKP4, ATDUR3, A0A251T204, A0A251T558, A0A251T6V0, A0A251TDK4, A0A251TE17, A0A251TIL7, A0A251TLD8, A0A251TWM2, A0A251TX37, A0A251TY83, A0A251U1N8, A0A251U689, A0A251UA64, A0A251UAI4, A0A251UBM8, A0A251UC99, A0A251UFA5, A0A251UUD8, AAE17, A0A251VGV3, A0A251VJY0, A0A251VKT8
Mixed, incl. Aldehyde dehydrogenase family, and ICL/PEPM domain: A0A251RQC3, A0A251RY46, A0A251RZH1, A0A251S4N3, A0A251SD56, A0A251SJ30, A0A251SJ45, A0A251SJ57, A0A251SJQ7, A0A251SKP4, ATDUR3, A0A251T204, A0A251T558, A0A251T6V0, A0A251TDK4, A0A251TE17, A0A251TLD8, A0A251TWM2, A0A251TX37, A0A251TY83, A0A251U1N8, A0A251U689, A0A251UA64, A0A251UAI4, A0A251UBM8, A0A251UC99, AAE17, A0A251VGV3, A0A251VJY0, A0A251VKT8
Aldehyde dehydrogenase family, and ICL/PEPM domain: A0A251RQC3, A0A251RZH1, A0A251S4N3, A0A251SJ30, A0A251SJ45, A0A251SJ57, A0A251SKP4, ATDUR3, A0A251T204, A0A251T558, A0A251T6V0, A0A251TE17, A0A251TLD8, A0A251TWM2, A0A251TX37, A0A251TY83, A0A251UAI4, A0A251UBM8, A0A251UC99, AAE17, A0A251VGV3, A0A251VJY0, A0A251VKT8
Mixed, incl. Gamma-aminobutyric acid catabolic process, and Betaine-aldehyde dehydrogenase activity: A0A251RQC3, A0A251S4N3, A0A251SJ30, A0A251SJ45, A0A251SKP4, ATDUR3, A0A251T204, A0A251T558, A0A251T6V0, A0A251TE17, A0A251TLD8, A0A251TX37, A0A251UBM8, A0A251UC99, A0A251VGV3, A0A251VKT8
Mixed, incl. Gamma-aminobutyric acid catabolic process, and Betaine-aldehyde dehydrogenase activity: A0A251SJ30, A0A251SJ45, A0A251T204, A0A251T6V0, A0A251TE17, A0A251TLD8, A0A251UC99, A0A251VKT8
Mixed, incl. Sodium/solute symporter, and Proline catabolism: A0A251RQC3, ATDUR3, A0A251TX37, A0A251UBM8, A0A251VGV3
Mixed, incl. ICL/PEPM domain, and TPP-binding domain containing protein HACL1-like: A0A251RZH1, A0A251TWM2, A0A251TY83, A0A251UAI4, AAE17, A0A251VJY0
Mixed, incl. Catalase active site, and Quinone oxidoreductase/zeta-crystallin, conserved site: A0A251RY46, A0A251SD56, A0A251TDK4, A0A251U689, A0A251UA64
Cinnamyl alcohol dehydrogenase-like, and Serine racemase activity: A0A251S5S0, A0A251SBW9, A0A251SHL7, A0A251SI80, A0A251SJF6
Mixed, incl. Serine racemase activity, and RidA family: MTDH, A0A251S5R5, A0A251S5U1, A0A251S5U5, A0A251S639, A0A251S6L3, A0A251S7G0, A0A251SA08, A0A251SIE0, A0A251SLH6, A0A251TBH2, A0A251UAJ0, A0A251USZ4, A0A251V2L3, A0A251V7C3, A0A251VNS4
RidA family, and L-serine ammonia-lyase activity: A0A251S5R5, A0A251S5U1, A0A251S7G0, A0A251SA08, A0A251SIE0, A0A251TBH2, A0A251UAJ0, A0A251USZ4, A0A251V7C3, A0A251VNS4
RidA family, and Serine racemase activity: A0A251S5R5, A0A251S5U1, A0A251SA08, A0A251UAJ0, A0A251V7C3
Mixed, incl. Ketone catabolic process, and Glyoxylate and dicarboxylate metabolism: A0A251RKS7, HPR, A0A251RQA3, A0A251RU11, A0A251S2E6, A0A251SCM8, A0A251SCW0, POP2, A0A251SIL4, A0A251SP87, A0A251SPY2, A0A251SPY9, GLX2-2, ALDH5F1, GLX2-4, A0A251SY10, A0A251SZJ3, CATA1, A0A251T1H0, CATA1-2, A0A251T4T6, A0A251T5D5, A0A251T9U8, A0A251TA29, A0A251TDL6, A0A251TFZ3, A0A251TIF3, A0A251TND9, A0A251TP15, GLYR2, A0A251TU66, AOAT2, GATP3, CATA, A0A251UAZ0, A0A251UHI2, A0A251UL57, MASY, ACEA, A0A251V219, A0A251V3F3, A0A251V4A7, A0A251V4I2, A0A251V5S1, A0A251VCC0, A0A251VCL6, PGLP2, GHBDH, A0A251VNB2, A0A251VQV1
Ketone catabolic process, and Glyoxalase/Bleomycin resistance protein/Dihydroxybiphenyl dioxygenase: A0A251RQA3, A0A251SCM8, A0A251SCW0, A0A251SPY2, A0A251SPY9, GLX2-2, GLX2-4, A0A251T1H0, A0A251T5D5, A0A251TA29, A0A251TDL6, A0A251TFZ3, A0A251TIF3, A0A251TU66, A0A251UL57, A0A251V219, A0A251V4A7, A0A251V4I2, A0A251V5S1, A0A251VCL6, A0A251VNB2, A0A251VQV1
